L-proline biosynthesis in Anaerovirgula multivorans

Class: Amino-acid biosynthesis. Proteins placed by automatic annotation (unreviewed entries).

Sub-pathway: L-glutamate 5-semialdehyde from L-glutamate
Step 1 of 2: glutamate 5-kinase (EC 2.7.2.11). Genes: proB (SAMN05446037_101613, A0A239GAU4)
  L-glutamate + ATP = L-glutamyl 5-phosphate + ADP [RHEA:14877]
Step 2 of 2: glutamate-5-semialdehyde dehydrogenase (EC 1.2.1.41). Genes: proA (SAMN05446037_101614, A0A239GAW4)
  L-glutamate 5-semialdehyde + phosphate + NADP(+) = L-glutamyl 5-phosphate + NADPH + H(+) [RHEA:19541]

Sub-pathway: L-proline from L-glutamate 5-semialdehyde
Step 1 of 1: pyrroline-5-carboxylate reductase (EC 1.5.1.2). Genes: proC (SAMN05446037_1002334, A0A239AXM9)
  L-proline + NAD(+) = (S)-1-pyrroline-5-carboxylate + NADH + 2 H(+) [RHEA:14105]
  L-proline + NADP(+) = (S)-1-pyrroline-5-carboxylate + NADPH + 2 H(+) [RHEA:14109]
Step 1 of 1: pyrroline-5-carboxylate reductase (EC 1.5.1.2). Genes: proC (SAMN05446037_101612, A0A239GAU8)
  L-proline + NADP(+) = (S)-1-pyrroline-5-carboxylate + NADPH + 2 H(+) [RHEA:14109]
  L-proline + NAD(+) = (S)-1-pyrroline-5-carboxylate + NADH + 2 H(+) [RHEA:14105]
